One subsystem of pAo_NRRL_471 (panAsp-GEM), a genome-scale metabolic model of Aspergillus oryzae: 4 reactions and 2 genes.

1. Uracil permease
   uracil [extracellular] => uracil [cytoplasm]
   Genes: cluster_6815

2. Purine-cytosine permease
   cytosine [extracellular] => cytosine [cytoplasm]
   Genes: cluster_3674

3. Purine-cytosine permease
   adenine [extracellular] => adenine [cytoplasm]
   Genes: cluster_3674

4. Purine-cytosine permease
   guanine [extracellular] => guanine [cytoplasm]
   Genes: cluster_3674

Genes: cluster_6815, cluster_3674

Subsystem: Transport, plasma membrane (Nucleotides)